One subsystem of EMBL GEMs Algoriphagus mannitolivorans DSM 15301, a genome-scale metabolic model of Algoriphagus mannitolivorans DSM 15301: 3 reactions and 2 genes.
The model file names no subsystems; reactions are grouped by the subsystem or pathway that their identifiers have in BiGG, VMH, KEGG or MetaCyc, so a group may be only a fragment of its pathway.

reaction | equation | compartment | EC | gene rule | PMID
Glycerate kinase | ATP + (R)-Glycerate → 3-Phospho-D-glycerate + ADP + H+ | cytosol | 2.7.1.31 | WP_035467964.1 | -
Glycolate dehydrogenase (NAD) | Glyoxylate + H+ + Nicotinamide adenine dinucleotide - reduced → Glycolate + Nicotinamide adenine dinucleotide | cytosol | 1.1.1.79 | WP_026951537.1 | -
Glycolate dehydrogenase (NADP) | Glyoxylate + H+ + Nicotinamide adenine dinucleotide phosphate - reduced → Glycolate + Nicotinamide adenine dinucleotide phosphate | cytosol | 1.1.1.79 | WP_026951537.1 | -

Genes: WP_035467964.1, WP_026951537.1

Subsystem: Glyoxylate Metabolism